Organism: Tropicimonas sediminicola. Proteins placed by automatic annotation (unreviewed entries).

Sub-pathway: heme A from heme O
Step 1 of 1: heme a synthase (EC 1.17.99.9). Genes: ctaA (SAMN05421757_10631, A0A239JRJ6)
  Fe(II)-heme o + 2 A + H2O = Fe(II)-heme a + 2 AH2 [RHEA:63388]

Pathway: heme A biosynthesis (porphyrin-containing compound metabolism) in Tropicimonas sediminicola.
